N-acetylmuramate degradation in Stackebrandtia albiflava

Class: Amino-sugar metabolism. Proteins placed by automatic annotation (unreviewed entries).

Member: N-acetylmuramic acid 6-phosphate etherase (EC 4.2.1.126). Genes: murQ (LX16_4063, A0A562UYH0)
  N-acetyl-D-muramate 6-phosphate + H2O = N-acetyl-D-glucosamine 6-phosphate + (R)-lactate [RHEA:26410]
